Organism: Oryza minuta

Inferred computationally, by protein orthology, from the curated rice pathway; names of forms and residue numbers follow that pathway's proteins.

Steps, following the curated links (steps without a link are placed after those that make their inputs):

1. dihydroneopterin aldolase
Equation: dihydroneopterin -> glycolaldehyde + 6-hydroxymethyl-dihydropterin
Location: cytosol
Catalyst: Homologues of dihydroneopterin aldolase (LOC_OS08G44210.1), dihydroneopterin aldolase activity (EC 4.1.2.25)
Where:
  dihydroneopterin = 7,8-dihydroneopterin
  Homologues of dihydroneopterin aldolase (LOC_OS08G44210.1) = any of MiLcomp130282_c0_seq1, MiLcomp141509_c0_seq9, MiLcomp112373_c0_seq2, MiLcomp141509_c0_seq5, MiLcomp141509_c0_seq4, MiLcomp141509_c0_seq7, MiLcomp141509_c0_seq3, MiLcomp141509_c0_seq11, MiLcomp141509_c0_seq14, MiLcomp143212_c2_seq1, MiLcomp141509_c0_seq10, MiLcomp141509_c0_seq6, MiLcomp141509_c0_seq8, MiLcomp112373_c0_seq1, MiLcomp141509_c0_seq12, MiLcomp141509_c0_seq2
Leads to: step 2

2. 2-amino-4-hydroxy-6-hydroxymethyldihydropteridine pyrophosphokinase
Equation: 6-hydroxymethyl-dihydropterin + ATP -> 2-amino-4-hydroxy-6-hydroxymethyl-7,8-dihydropteridine diphosphate + AMP
Location: cytosol
Catalyst: 2-amino-4-hydroxy-6-hydroxymethyldihydropteridine diphosphokinase, 2-amino-4-hydroxy-6-hydroxymethyldihydropteridine diphosphokinase activity (EC 2.7.6.3)
Where:
  2-amino-4-hydroxy-6-hydroxymethyl-7,8-dihydropteridine diphosphate = (2-amino-4-hydroxy-7,8-dihydropteridin-6-yl)methyl trihydrogen diphosphate
  2-amino-4-hydroxy-6-hydroxymethyldihydropteridine diphosphokinase = any of MiLcomp96722_c0_seq1, Homologues of OsFBX395 - F-box domain containing protein (LOC_OS11G03680.1)
  Homologues of OsFBX395 - F-box domain containing protein (LOC_OS11G03680.1) = any of MiLcomp572177_c0_seq1, MiLcomp136767_c0_seq3, MiLcomp136610_c0_seq3, MiLcomp135738_c1_seq1, MiLcomp136767_c0_seq1, MiLcomp143770_c0_seq5, MiLcomp143770_c0_seq1, MiLcomp78793_c0_seq1, MiLcomp143770_c0_seq4, MiLcomp143770_c0_seq3, MiLcomp143770_c0_seq22, MiLcomp132206_c0_seq1, MiLcomp32597_c0_seq1, MiLcomp143770_c0_seq43, MiLcomp128919_c2_seq2, MiLcomp135794_c0_seq1, MiLcomp143770_c0_seq27, MiLcomp135738_c1_seq2, MiLcomp143770_c0_seq2, MiLcomp138702_c0_seq1, MiLcomp143770_c0_seq6, MiLcomp112087_c1_seq1, MiLcomp137372_c0_seq3, MiLcomp143770_c0_seq29, MiLcomp135794_c0_seq2, MiLcomp128919_c2_seq1
Leads to: step 3

3. Dihydropteroate synthase
Equation: ABENZ + 2-amino-4-hydroxy-6-hydroxymethyl-7,8-dihydropteridine diphosphate -> 7,8-dihydropteroate + PPi
Location: cytosol
Catalyst: dihydropteroate synthase, dihydropteroate synthase activity (EC 2.5.1.15)
Where:
  ABENZ = 4-aminobenzoic acid
  7,8-dihydropteroate = 7,8-dihydropteroic acid
  dihydropteroate synthase = any of MiLcomp96722_c0_seq1, MiLcomp140635_c1_seq1

4. dihydrofolate reductase
Equation: DHF + NADPH + H+ -> NADP+ + THF
Location: cytosol
Catalyst: MiLcomp143012_c0_seq1, dihydrofolate reductase activity (EC 1.5.1.3)
Where:
  DHF = dihydrofolate(2-)
  THF = (6S)-5,6,7,8-tetrahydrofolate(2-)
Leads on, in another pathway, to: folylpolyglutamate synthetase; tetrahydrofolate synthase; Glycine hydroxymethyltransferase; Glycine hydroxymethyltransferase II

5. phosphoribosylglycinamide formyltransferase
Equation: 10-formyl-THF + PRGA -> N-Formyl-GAR + THF
Location: cytosol
Catalyst: Homologues of formyl transferase (LOC_OS05G18790.1), phosphoribosylglycinamide formyltransferase activity (EC 2.1.2.2)
Where:
  10-formyl-THF = 10-formyltetrahydrofolate(2-)
  PRGA = N(1)-(5-phospho-beta-D-ribosyl)glycinamide(1-)
  N-Formyl-GAR = N(2)-formyl-N(1)-(5-phospho-beta-D-ribosyl)glycinamide(2-)
  Homologues of formyl transferase (LOC_OS05G18790.1) = any of MiLcomp134383_c0_seq3, MiLcomp134383_c0_seq4, MiLcomp116037_c0_seq1, MiLcomp134383_c0_seq1, MiLcomp89317_c0_seq2, MiLcomp116037_c0_seq2, MiLcomp134383_c0_seq2, MiLcomp89317_c0_seq1

Members (53): MiLcomp112087_c1_seq1, MiLcomp112373_c0_seq1, MiLcomp112373_c0_seq2, MiLcomp116037_c0_seq1, MiLcomp116037_c0_seq2, MiLcomp128919_c2_seq1, MiLcomp128919_c2_seq2, MiLcomp130282_c0_seq1, MiLcomp132206_c0_seq1, MiLcomp134383_c0_seq1, MiLcomp134383_c0_seq2, MiLcomp134383_c0_seq3, MiLcomp134383_c0_seq4, MiLcomp135738_c1_seq1, MiLcomp135738_c1_seq2, MiLcomp135794_c0_seq1, MiLcomp135794_c0_seq2, MiLcomp136610_c0_seq3, MiLcomp136767_c0_seq1, MiLcomp136767_c0_seq3, MiLcomp137372_c0_seq3, MiLcomp138702_c0_seq1, MiLcomp140635_c1_seq1, MiLcomp141509_c0_seq10, MiLcomp141509_c0_seq11, MiLcomp141509_c0_seq12, MiLcomp141509_c0_seq14, MiLcomp141509_c0_seq2, MiLcomp141509_c0_seq3, MiLcomp141509_c0_seq4, MiLcomp141509_c0_seq5, MiLcomp141509_c0_seq6, MiLcomp141509_c0_seq7, MiLcomp141509_c0_seq8, MiLcomp141509_c0_seq9, MiLcomp143012_c0_seq1, MiLcomp143212_c2_seq1, MiLcomp143770_c0_seq1, MiLcomp143770_c0_seq2, MiLcomp143770_c0_seq22, MiLcomp143770_c0_seq27, MiLcomp143770_c0_seq29, MiLcomp143770_c0_seq3, MiLcomp143770_c0_seq4, MiLcomp143770_c0_seq43, MiLcomp143770_c0_seq5, MiLcomp143770_c0_seq6, MiLcomp32597_c0_seq1, MiLcomp572177_c0_seq1, MiLcomp78793_c0_seq1, MiLcomp89317_c0_seq1, MiLcomp89317_c0_seq2, MiLcomp96722_c0_seq1

These steps make up the pathway: Tetrahydrofolate biosynthesis I
Plant Reactome R-OMI-1119265; GO: tetrahydrofolate biosynthetic process (GO:0046654)

Parent pathway: Cofactor biosyntheses